Protein glycosylation in Amycolatopsis tolypomycina

Class: Protein modification. Proteins placed by automatic annotation (unreviewed entries).

Other members. Genes: SAMN04489727_8775 (A0A1H5CGV1)
